A KEGG organism pathway
Organism: Salicibibacter kimchii (Prokaryotes > Bacteria > Bacilli > Salicibibacter)
Derived from the reference map by orthology, which does not show that the pathway is active here.
Only part of this genome's gene assignments is listed here.

## Reaction sequence 1
(1) Phosphoenolpyruvate + D-Erythrose 4-phosphate => 2-Dehydro-3-deoxy-D-arabino-heptonate 7-phosphate. Phosphoenolpyruvate + D-Erythrose 4-phosphate + H2O <=> 2-Dehydro-3-deoxy-D-arabino-heptonate 7-phosphate + Orthophosphate (R01826, EC 2.5.1.54). Catalysed by 3-deoxy-7-phosphoheptulonate synthase / chorismate mutase: aroF (DT065_08120).
(2) 2-Dehydro-3-deoxy-D-arabino-heptonate 7-phosphate => 3-Dehydroquinate. 2-Dehydro-3-deoxy-D-arabino-heptonate 7-phosphate <=> 3-Dehydroquinate + Orthophosphate (R03083, EC 4.2.3.4). Catalysed by 3-dehydroquinate synthase: DT065_01880.
(3) 3-Dehydroquinate <=> 3-Dehydroshikimate. 3-Dehydroquinate <=> 3-Dehydroshikimate + H2O (R03084, EC 4.2.1.10). Catalysed by 3-dehydroquinate dehydratase I: aroD (DT065_10660).
(4) 3-Dehydroshikimate <=> Shikimate. Shikimate + NADP+ <=> 3-Dehydroshikimate + NADPH + H+ (R02413, EC 1.1.1.25). Catalysed by shikimate dehydrogenase: aroE (DT065_00575).
(5) Shikimate => Shikimate 3-phosphate. ATP + Shikimate <=> ADP + Shikimate 3-phosphate (R02412, EC 2.7.1.71). Catalysed by shikimate kinase: DT065_10665.
(6) Shikimate 3-phosphate <=> 5-O-(1-Carboxyvinyl)-3-phosphoshikimate. Phosphoenolpyruvate + Shikimate 3-phosphate <=> Orthophosphate + 5-O-(1-Carboxyvinyl)-3-phosphoshikimate (R03460, EC 2.5.1.19). Catalysed by 3-phosphoshikimate 1-carboxyvinyltransferase: aroA (DT065_01930).
(7) 5-O-(1-Carboxyvinyl)-3-phosphoshikimate => Chorismate. 5-O-(1-Carboxyvinyl)-3-phosphoshikimate <=> Chorismate + Orthophosphate (R01714, EC 4.2.3.5). Catalysed by chorismate synthase: DT065_01875.

## Reaction sequence 2
(1) Chorismate => Anthranilate. Chorismate + Ammonia <=> Anthranilate + Pyruvate + H2O (R00985, EC 4.1.3.27). Catalysed by anthranilate synthase component I: DT065_01890. Alternatively: Chorismate + L-Glutamine <=> Anthranilate + Pyruvate + L-Glutamate (R00986, EC 4.1.3.27). Catalysed by anthranilate synthase component I: DT065_01890.
(2) Anthranilate <=> N-(5-Phospho-D-ribosyl)anthranilate. N-(5-Phospho-D-ribosyl)anthranilate + Diphosphate <=> Anthranilate + 5-Phospho-alpha-D-ribose 1-diphosphate (R01073, EC 2.4.2.18). Catalysed by anthranilate phosphoribosyltransferase: trpD (DT065_01895).
(3) N-(5-Phospho-D-ribosyl)anthranilate <=> 1-(2-Carboxyphenylamino)-1-deoxy-D-ribulose 5-phosphate (R03509, EC 5.3.1.24). Catalysed by phosphoribosylanthranilate isomerase: DT065_01905.
(4) 1-(2-Carboxyphenylamino)-1-deoxy-D-ribulose 5-phosphate <=> Indoleglycerol phosphate. 1-(2-Carboxyphenylamino)-1-deoxy-D-ribulose 5-phosphate <=> Indoleglycerol phosphate + CO2 + H2O (R03508, EC 4.1.1.48). Catalysed by indole-3-glycerol phosphate synthase: DT065_01900.
(5) Indoleglycerol phosphate <=> L-Tryptophan. L-Serine + Indoleglycerol phosphate <=> L-Tryptophan + D-Glyceraldehyde 3-phosphate + H2O (R02722, EC 4.2.1.20). Catalysed by tryptophan synthase alpha chain: DT065_01915; tryptophan synthase beta chain: trpB (DT065_01910).

## Reaction sequence 3
(1) Chorismate <=> Prephenate (R01715, EC 5.4.99.5). Catalysed by chorismate mutase: aroH (DT065_01885); chorismate mutase: DT065_18350; 3-deoxy-7-phosphoheptulonate synthase / chorismate mutase: aroF.
(2) Prephenate => Phenylpyruvate. Prephenate <=> Phenylpyruvate + H2O + CO2 (R01373, EC 4.2.1.51). Catalysed by prephenate dehydratase: DT065_18355.
(3) Phenylpyruvate <=> L-Phenylalanine. L-Phenylalanine + 2-Oxoglutarate <=> Phenylpyruvate + L-Glutamate (R00694, EC 2.6.1.1, 2.6.1.9). Catalysed by aspartate aminotransferase: DT065_02025; histidinol-phosphate aminotransferase: DT065_01920, DT065_14160.

## Reaction sequence 4
(1) Chorismate <=> Prephenate. Reaction R01715 (aroH, DT065_18350, aroF), as in step 1 of reaction sequence 3.
(2) Prephenate <=> 3-(4-Hydroxyphenyl)pyruvate. Prephenate + NAD+ <=> 3-(4-Hydroxyphenyl)pyruvate + CO2 + NADH + H+ (R01728, EC 1.3.1.12). Catalysed by prephenate dehydrogenase: DT065_01925.
(3) 3-(4-Hydroxyphenyl)pyruvate <=> L-Tyrosine. L-Tyrosine + 2-Oxoglutarate <=> 3-(4-Hydroxyphenyl)pyruvate + L-Glutamate (R00734, EC 2.6.1.1, 2.6.1.9). Catalysed by aspartate aminotransferase: DT065_02025; histidinol-phosphate aminotransferase: DT065_01920, DT065_14160.

## Further reactions
L-Arogenate => L-Phenylalanine. L-Arogenate <=> L-Phenylalanine + H2O + CO2 (R00691, EC 4.2.1.51). Catalysed by prephenate dehydratase: DT065_18355.
Indoleglycerol phosphate <=> Indole. Indoleglycerol phosphate <=> Indole + D-Glyceraldehyde 3-phosphate (R02340, EC 4.2.1.20). Catalysed by tryptophan synthase alpha chain: DT065_01915; tryptophan synthase beta chain: trpB.
Indole => L-Tryptophan. L-Serine + Indole <=> L-Tryptophan + H2O (R00674, EC 4.2.1.20). Catalysed by tryptophan synthase alpha chain: DT065_01915; tryptophan synthase beta chain: trpB.

This pathway is Phenylalanine, tyrosine and tryptophan biosynthesis - Salicibibacter kimchii.
KEGG pathway rue00400
Class: Metabolism > Amino acid metabolism

## Modules complete in this genome
Shikimate pathway, phosphoenolpyruvate + erythrose-4P => chorismate (M00022)
